Organism: Thermodesulfobacterium geofontis OPF15. Proteins placed by automatic annotation (unreviewed entries).

Member: molybdopterin adenylyltransferase (EC 2.7.7.75). Genes: TOPB45_1444 (F8C332)
  molybdopterin + ATP + H(+) = adenylyl-molybdopterin + diphosphate [RHEA:31331]
Member: molybdopterin molybdotransferase (EC 2.10.1.1). Genes: TOPB45_0496 (F8C497), TOPB45_0500 (F8C4A1)
  adenylyl-molybdopterin + molybdate = Mo-molybdopterin + AMP + H(+) [RHEA:35047]
Member: GTP 3',8-cyclase (EC 4.1.99.22). Genes: moaA (TOPB45_1188, F8C1V3)
  GTP + AH2 + S-adenosyl-L-methionine = (8S)-3',8-cyclo-7,8-dihydroguanosine 5'-triphosphate + 5'-deoxyadenosine + L-methionine + A + H(+) [RHEA:49576]
Member: cyclic pyranopterin monophosphate synthase (EC 4.6.1.17). Genes: moaC (TOPB45_0040, F8C205)
  (8S)-3',8-cyclo-7,8-dihydroguanosine 5'-triphosphate = cyclic pyranopterin phosphate + diphosphate [RHEA:49580]

Pathway: molybdopterin biosynthesis (cofactor biosynthesis) in Thermodesulfobacterium geofontis OPF15.
